Carbapenem biosynthesis - Candidatus Planktophila sulfonica
KEGG pathway psuf00332
Organism: Candidatus Planktophila sulfonica (Prokaryotes > Bacteria > Actinomycetota > Planktophila)
Genes are placed on KEGG's reference pathway by orthology. The organism may not use every step.
Class: Metabolism > Biosynthesis of other secondary metabolites

Carbapenems are broad-spectrum beta-lactam antibiotics, which are often considered as the antibiotics of last resort. A naturally occurring carbapenem, thienamycin, was first discovered in Streptomyces cattleya. This diagram shows how a simple carbapenem, carbapenem-3-carboxylate, is synthesized from malonyl-CoA and pyrroline-5-carboxylate. For structurally complex carbapenems, such as thienamycin, olivanic acid, epi-thienamycin and carbapenems of the OA-6129 group, uncertainty remains about the mechanism and timing for the inversion of the C-5 carbapenam bridgehead, the desaturation of the C-2/C-3 bond and the attachment of the C-2 and C-6 side chains.

Reactions
- L-Glutamate => L-Glutamyl 5-phosphate. ATP + L-Glutamate <=> ADP + L-Glutamyl 5-phosphate (R00239, EC 2.7.2.11). Catalysed by glutamate 5-kinase: A1sIA56_04610.
- L-Glutamyl 5-phosphate => L-Glutamate 5-semialdehyde. L-Glutamate 5-semialdehyde + Orthophosphate + NADP+ <=> L-Glutamyl 5-phosphate + NADPH + H+ (R03313, EC 1.2.1.41). Catalysed by glutamate-5-semialdehyde dehydrogenase: A1sIA56_04600.
